One subsystem of EMBL GEMs Niastella yeongjuensis DSM 17621, a genome-scale metabolic model of Niastella yeongjuensis DSM 17621: 20 reactions and 19 genes.
The model file names no subsystems; reactions are grouped by the subsystem or pathway that their identifiers have in BiGG, VMH, KEGG or MetaCyc, so a group may be only a fragment of its pathway.

1. 3-hydroxyisobutyryl-CoA hydrolase, EC 3.1.2.4
   H2O + (S)-3-Hydroxyisobutyryl-CoA → CoA + H+ + 3-Hydroxy-2-methylpropanoate  (cytosol)

2. 3-hydroxyisobutyrate dehydrogenase, EC 1.1.1.35
   NAD+ + 3-Hydroxy-2-methylpropanoate → H+ + NADH + (S)-Methylmalonate semialdehyde  (cytosol)

3. Acyl CoA dehydrogenase  isobutyryl CoA, EC 1.3.99.2
   O2 + 2 Isobutyryl-CoA → 2 H2O + 2 2-Methylprop-2-enoyl-CoA  (cytosol)
   Genes: WP_081198921.1 or WP_081199625.1

4. Dihydroxy-acid dehydratase (2,3-dihydroxy-3-methylbutanoate), EC 4.2.1.9
   (R)-2,3-Dihydroxy-3-methylbutanoate → 3-Methyl-2-oxobutanoate + H2O  (cytosol)
   Genes: WP_081197214.1 or WP_081202542.1

5. 2-isopropylmalate synthase, EC 2.3.3.13
   3-Methyl-2-oxobutanoate + Acetyl-CoA + H2O → 3-Carboxy-3-hydroxy-4-methylpentanoate + CoA + H+  (cytosol)
   Genes: WP_081197216.1 or WP_081202941.1

6. 2-isopropylmalate hydratase, EC 4.2.1.33
   2-Isopropylmaleate + H2O ⇌ 3-Carboxy-3-hydroxy-4-methylpentanoate  (cytosol)
   Genes: WP_081202667.1 or (WP_081202666.1 and WP_081202667.1)

7. Valine transaminase, EC 2.6.1.6
   2-Oxoglutarate + L-Valine ⇌ 3-Methyl-2-oxobutanoate + L-Glutamate  (cytosol)
   Genes: WP_081197215.1 or WP_081198341.1 or WP_081200974.1

8. Valine-pyruvate aminotransferase, EC 2.6.1.66
   3-Methyl-2-oxobutanoate + L-Alanine → Pyruvate + L-Valine  (cytosol)
   Genes: WP_081203012.1

9. 2-aceto-2-hydroxybutanoate synthase, EC 2.2.1.6
   2-Oxobutanoate + H+ + Pyruvate → (S)-2-Aceto-2-hydroxybutanoate + CO2  (cytosol)
   Genes: (WP_081197213.1 and WP_081197307.1) or (WP_081197307.1 and WP_081203706.1)

10. Ketol-acid reductoisomerase (2-Acetolactate), EC 1.1.1.86
   (S)-2-Aceto-2-hydroxybutanoate + H+ + NADPH ⇌ (R)-2,3-Dihydroxy-3-methylpentanoate + NADP+  (cytosol)

11. Dihydroxy-acid dehydratase (2,3-dihydroxy-3-methylpentanoate), EC 4.2.1.9
   (R)-2,3-Dihydroxy-3-methylpentanoate → (S)-3-Methyl-2-oxopentanoate + H2O  (cytosol)
   Genes: WP_081197214.1 or WP_081202542.1

12. Isoleucine transaminase, EC 2.6.1.42
   2-Oxoglutarate + L-Isoleucine ⇌ (S)-3-Methyl-2-oxopentanoate + L-Glutamate  (cytosol)
   Genes: WP_081197215.1 or WP_081198341.1 or WP_081200974.1

13. Leucine transaminase, EC 2.6.1.67
   2-Oxoglutarate + L-Leucine ⇌ 4-Methyl-2-oxopentanoate + L-Glutamate  (cytosol)
   Genes: WP_081198341.1 or WP_081200974.1

14. Leucine transaminase (irreversible), EC 2.6.1.67
   4-Methyl-2-oxopentanoate + L-Glutamate → 2-Oxoglutarate + L-Leucine  (cytosol)
   Genes: WP_081197215.1

15. Acetolactate synthase, EC 2.2.1.6
   H+ + 2 Pyruvate → (S)-2-Acetolactate + CO2  (cytosol)
   Genes: (WP_081197213.1 and WP_081197307.1) or (WP_081197307.1 and WP_081203706.1)

16. Ketol-acid reductoisomerase (2,3-dihydroxy-3-methylbutanoate), EC 1.1.1.86
   (R)-2,3-Dihydroxy-3-methylbutanoate + NADP+ ⇌ (S)-2-Acetolactate + H+ + NADPH  (cytosol)

17. 3-isopropylmalate dehydrogenase, EC 1.1.1.85
   3-Carboxy-2-hydroxy-4-methylpentanoate + NAD+ → 3-Carboxy-4-methyl-2-oxopentanoate + H+ + NADH  (cytosol)
   Genes: WP_081197308.1 or WP_081202665.1

18. 2-Oxo-4-methyl-3-carboxypentanoate decarboxylation, EC 1.1.1.85
   3-Carboxy-4-methyl-2-oxopentanoate + H+ → 4-Methyl-2-oxopentanoate + CO2  (cytosol)
   Genes: none (spontaneous)

19. 3-isopropylmalate dehydratase, EC 4.2.1.33
   3-Carboxy-2-hydroxy-4-methylpentanoate ⇌ 2-Isopropylmaleate + H2O  (cytosol)
   Genes: WP_081202667.1 or (WP_081202666.1 and WP_081202667.1)

20. L-threonine deaminase, EC 4.3.1.19
   L-Threonine → 2-Oxobutanoate + Ammonium  (cytosol)
   Genes: WP_081197210.1 or WP_081204221.1

Genes: WP_081197213.1, WP_081197307.1, WP_081203706.1, WP_081198921.1, WP_081199625.1, WP_081197214.1, WP_081202542.1, WP_081197215.1, WP_081198341.1, WP_081200974.1, WP_081197308.1, WP_081202665.1, WP_081202667.1, WP_081202666.1, WP_081197216.1, WP_081202941.1, WP_081197210.1, WP_081204221.1, WP_081203012.1

Subsystem: Valine, leucine, and isoleucine metabolism